XMP biosynthesis via de novo pathway in Marilutibacter spongiae

Class: Purine metabolism. Proteins placed by automatic annotation (unreviewed entries).

Sub-pathway: XMP from IMP
Step 1 of 1: IMP dehydrogenase (EC 1.1.1.205). Genes: guaB (H4F98_07765, A0A7W3TLD5)
  IMP + NAD(+) + H2O = XMP + NADH + H(+) [RHEA:11708]
